Organism: Gallus gallus

Receptors in cell-cell communication lists:
1. ACVR2A (Activin receptor type-2A): listed by ConnectomeDB2025; inferred from the human pair; PMID 28465413
2. ACVR2B (Activin receptor type-2B): listed by ConnectomeDB2025; inferred from the human pair; PMID 28465413
3. BMPR1A: listed by ConnectomeDB2025; inferred from the human pair; PMID 28465413
4. BMPR2: listed by ConnectomeDB2025; inferred from the human pair; PMID 28465413
5. TGFBR1: listed by ConnectomeDB2025; inferred from the human pair; PMID 28465413
6. TGFBR2 (TGF-beta receptor type-2): listed by ConnectomeDB2025; inferred from the human pair; PMID 28465413

Ligand: BMP8A